A KEGG organism pathway
Organism: Amycolatopsis sp. YIM 10 (Prokaryotes > Bacteria > Actinomycetota > Amycolatopsis)
The steps and any description are KEGG's general ones. This genome's genes are matched to them by orthology.

Reactions
- (3S,6R)-6-Isopropenyl-3-methyl-2-oxo-oxepanone => (5R)-6-Hydroxy-5-isopropenyl-2-methylhexanoate. (3S,6R)-6-Isopropenyl-3-methyl-2-oxo-oxepanone + H2O <=> (5R)-6-Hydroxy-5-isopropenyl-2-methylhexanoate (R06391, EC 3.1.1.83). Catalysed by epsilon-lactone hydrolase: mlhB1 (YIM_18340), mlhB2 (YIM_22075), mlhB3 (YIM_32910).
- (4R,7R)-4-Isopropenyl-7-methyl-2-oxo-oxepanone => (3R)-6-Hydroxy-3-isopropenyl-heptanoate. (4R,7R)-4-Isopropenyl-7-methyl-2-oxo-oxepanone + H2O <=> (3R)-6-Hydroxy-3-isopropenyl-heptanoate (R06390, EC 3.1.1.83). Catalysed by epsilon-lactone hydrolase: mlhB1, mlhB2, mlhB3.
- Perillyl aldehyde => Perillic acid. Perillyl aldehyde + H2O + NAD+ <=> Perillic acid + NADH + H+ (R06366, EC 1.2.1.3). Catalysed by aldehyde dehydrogenase (NAD+): aldA4 (YIM_43195), ald2 (YIM_06090), geoB1 (YIM_21910), geoB2 (YIM_21995), puuC1 (YIM_23080), geoB3 (YIM_30345).
- (3S,6S)-6-Isopropenyl-3-methyl-2-oxo-oxepanone => (5S)-6-Hydroxy-5-isopropenyl-2-methylhexanoate. (3S,6S)-6-Isopropenyl-3-methyl-2-oxo-oxepanone + H2O <=> (5S)-6-Hydroxy-5-isopropenyl-2-methylhexanoate (R06393, EC 3.1.1.83). Catalysed by epsilon-lactone hydrolase: mlhB1, mlhB2, mlhB3.
- (4S,7R)-4-Isopropenyl-7-methyl-2-oxo-oxepanone => (3S)-6-Hydroxy-3-isopropenyl-heptanoate. (4S,7R)-4-Isopropenyl-7-methyl-2-oxo-oxepanone + H2O <=> (3S)-6-Hydroxy-3-isopropenyl-heptanoate (R06392, EC 3.1.1.83). Catalysed by epsilon-lactone hydrolase: mlhB1, mlhB2, mlhB3.
- (R)-Limonene => Limonene-1,2-epoxide. (R)-Limonene + NADH + Oxygen + H+ <=> Limonene-1,2-epoxide + NAD+ + H2O (R06398, EC 1.14.13.107). Catalysed by limonene 1,2-monooxygenase: limB8 (YIM_29395).
- (S)-Limonene => (4S)-Limonene-1,2-epoxide. (S)-Limonene + NADH + H+ + Oxygen <=> (4S)-Limonene-1,2-epoxide + NAD+ + H2O (R09385, EC 1.14.13.107). Catalysed by limonene 1,2-monooxygenase: limB8.
- (S)-Limonene => (4S)-Limonene-1,2-epoxide. (S)-Limonene + NADPH + Oxygen + H+ <=> (4S)-Limonene-1,2-epoxide + NADP+ + H2O (R09389, EC 1.14.13.107). Catalysed by limonene 1,2-monooxygenase: limB8.
- (R)-Limonene => Limonene-1,2-epoxide. (R)-Limonene + NADPH + Oxygen + H+ <=> Limonene-1,2-epoxide + NADP+ + H2O (R09393, EC 1.14.13.107). Catalysed by limonene 1,2-monooxygenase: limB8.

This pathway is Limonene and pinene degradation - Amycolatopsis sp. YIM 10.
KEGG pathway amyy00903
Class: Metabolism > Metabolism of terpenoids and polyketides
